# beta-Lactam resistance - Parageobacillus sp. KH3-4
KEGG pathway parg01501
Organism: Parageobacillus sp. KH3-4 (Prokaryotes > Bacteria > Bacilli > Parageobacillus)
Derived from the reference map by orthology, which does not show that the pathway is active here.
Class: Human Diseases > Drug resistance: antimicrobial

The beta-lactam antibiotics are the most widely used group of antibiotics, which exert their effect by interfering with the structural crosslinking of peptidoglycans in bacterial cell walls. Over the past decades, a rapid increase in the number of beta-lactam-resistant clinical isolates is observed. Bacterial resistance to beta-lactam antibiotics can be achieved by any of the following strategies: producing inactivating enzymes called beta-lactamases, altering the beta-lactam targets of penicillin-binding proteins (PBPs), reducing transport of beta-lactams into the periplasmic space via changes in porins, and using the mechanisms for exclusion of beta-lactams by way of efflux pumps. Resistance may result from intrinsic properties of organisms, through gene mutations, and through plasmid- and transposon-specified genes.

Interactions and regulation (reference wiring, genes placed by orthology)
- Key: -> activation, -| inhibition, => induced expression, =| repressed expression, --- binding, -+- dissociation, ..> indirect effect, -/- lost interaction, ... state change.
- beta-Lactam antibiotics -| ponA; PspKH34_06970 [pbp1b]; PspKH34_35210 [abcA]
- beta-Lactam antibiotics -> oppA_2 group (oppA_2, oppB_2, oppC_2, oppD_2, oppF_1, oppF_3, PspKH34_21560 [oppA], PspKH34_21600 [oppB], PspKH34_21590 [oppC], PspKH34_21580 [oppD]) (indirect effect)
- oppA_2 group -> PspKH34_23660 [nagZ] (indirect effect)

Genes
- PspKH34_23660: hypothetical protein [K01207; EC 3.2.1.52]
- PspKH34_21560: peptide ABC transporter substrate-binding protein [K15580]
- oppA_2 (PspKH34_29510): oligopeptide-binding protein OppA [K15580]
- PspKH34_21600: peptide ABC transporter permease [K15581]
- oppB_2 (PspKH34_29500): oligopeptide transport system permease protein OppB [K15581]
- PspKH34_21590: diguanylate cyclase [K15582]
- oppC_2 (PspKH34_29490): oligopeptide transport system permease protein OppC [K15582]
- PspKH34_21580: ABC transporter ATP-binding protein [K15583]
- oppD_2 (PspKH34_29480): oligopeptide transport ATP-binding protein OppD [K15583]
- oppF_1 (PspKH34_21570): ABC transporter ATP-binding protein [K10823]
- oppF_3 (PspKH34_29470): peptide ABC transporter ATP-binding protein [K10823]
- PspKH34_35210: multidrug ABC transporter permease [K18104; EC 7.6.2.2]
- ponA (PspKH34_13440): penicillin-binding protein 1A/1B [K05366; EC 2.4.99.28, 3.4.16.4]
- PspKH34_06970: hypothetical protein [K03693]
